# Protein translocation > chloroplast > inner envelope Sec2 post-import insertion system > component SecE2

Organism: Avicennia marina
Source: MapMan bin assignment (PLAZA 5.0)

Genes assigned to this bin (1):
- MSTRG.20506

Identifier: 23.1.4.3
Parent bin: Protein translocation > chloroplast > inner envelope Sec2 post-import insertion system
